Organism: Helianthus annuus
Source: MapMan bin assignment (PLAZA 5.0)

Genes assigned to this bin (4):
HanXRQChr01g0030601, HanXRQChr02g0050331, HanXRQChr03g0085001, HanXRQChr14g0462721

MapMan bin: Protein modification > glycosylation > O-linked glycosylation > hydroxyproline O-linked glycosylation > hydroxyproline-O-galactosyltransferase (HPGT)
Identifier: 18.1.2.1.2
Parent bin: Protein modification > glycosylation > O-linked glycosylation > hydroxyproline O-linked glycosylation
